L-lysine degradation via saccharopine pathway in Paenibacillus albicereus

Class: Amino-acid degradation. Proteins placed by automatic annotation (unreviewed entries).

Sub-pathway: glutaryl-CoA from L-lysine
Step 6 of 6: dihydrolipoyllysine-residue succinyltransferase (EC 2.3.1.61). Genes: odhB (HGI30_10630, A0A6H2GXV0)
  N(6)-[(R)-dihydrolipoyl]-L-lysyl-[protein] + succinyl-CoA = N(6)-[(R)-S(8)-succinyldihydrolipoyl]-L-lysyl-[protein] + CoA [RHEA:15213]
